EMBL GEMs Bordetella trematum H044680328, a genome-scale metabolic model of Bordetella trematum H044680328: subsystems with one or two reactions
The model file names no subsystems; reactions are grouped by the subsystem or pathway that their identifiers have in BiGG, VMH, KEGG or MetaCyc, so a group may be only a fragment of its pathway.

1. 3-oxoadipyl-CoA thiolase, EC 2.3.1.174
   CoA + 3-Oxoadipyl-CoA → Acetyl-CoA + Succinyl-CoA  (cytosol)
   Genes: pcaF or bktB
Subsystem: Benzoate degradation

1. 4-Aminobutyraldehyde:NAD+ oxidoreductase, EC 1.2.1.3
   4-Aminobutanal + H2O + NADP+ → 4-Aminobutanoate + 2 H+ + NADPH  (cytosol)
   Genes: adh or DY259_RS08585
Subsystem: Urea cycle and metabolism of amino groups

1. Phosphoacetylglucosamine mutase, EC 5.4.2.3
   N-Acetyl-D-glucosamine 6-phosphate ⇌ N-Acetyl-D-glucosamine 1-phosphate  (cytosol)
Subsystem: Aminosugars metabolism

1. Acetolactate decarboxylase, EC 4.1.1.5
   (S)-2-Acetolactate + H+ → CO2 + R Acetoin  (cytosol)
Subsystem: Carbohydrate Metabolism

1. Adenosine kinase
   Adenosine + GTP → AMP + GDP + H+  (cytosol)
   Genes: DY259_RS02360
2. Adenosine kinase
   Adenosine + DGTP → AMP + DGDP + H+  (cytosol)
   Genes: DY259_RS02360
Subsystem: Purine synthesis

1. 4 amino 5 hydroxymethyl 2 methylpyrimidine synthetase
   5-amino-1-(5-phospho-D-ribosyl)imidazole + H2O → 4-Amino-5-hydroxymethyl-2-methylpyrimidine + Glycolaldehyde + 0.5 O2 + Phosphate  (cytosol)
Subsystem: Coenzymes and prosthetic groups

1. Phosphoribosylaminoimidazole carboxylase  ATP dependent
   5-amino-1-(5-phospho-D-ribosyl)imidazole + ATP + CO2 + H2O → 5-amino-1-(5-phospho-D-ribosyl)imidazole-4-carboxylate + ADP + 2 H+ + Phosphate  (cytosol)
   Genes: DY259_RS15775 and purE
Subsystem: Purine metabolism (De novo)

1. D-alanine transaminase, EC 2.6.1.21
   2-Oxoglutarate + D-Alanine ⇌ D-Glutamate + Pyruvate  (cytosol)
   Genes: DY259_RS19920
Subsystem: Stickland Reaction

1. Alcohol dehydrogenase  glycerol  NADP, EC 1.1.1.72
   D-Glyceraldehyde + H+ + NADPH → Glycerol + NADP+  (cytosol)
   Genes: DY259_RS03560 or WP_063491912.1
2. D-Glyceraldehyde dehydrogenase, EC 1.2.1.3
   D-Glyceraldehyde + H2O + NAD+ → (R)-Glycerate + 2 H+ + NADH  (cytosol)
   Genes: adh or DY259_RS00110 or DY259_RS08585
Subsystem: Glycerolipid metabolism

1. Peroxidase (multiple substrates), EC 1.11.1.7
   Hydrogen peroxide + Methanol → Formaldehyde + 2 H2O  (cytosol)
   Genes: katG
2. Aldehyde dehydrogenase  formaldehyde  NAD, EC 1.2.1.46
   Formaldehyde + H2O + NAD+ → Formate + 2 H+ + NADH  (cytosol)
   Genes: DY259_RS00110
Subsystem: Redox Metabolism

1. Arginine/ornithine antiporter
   Ornithine [cytosol] + L-Arginine [extracellular space] ⇌ L-Arginine [cytosol] + Ornithine [extracellular space]
   Genes: DY259_RS02585 or DY259_RS02595
Subsystem: ARG transport

1. Betaine-aldehyde dehydrogenase, EC 1.2.1.8
   Betaine aldehyde + H2O + NAD+ → Glycine betaine + 2 H+ + NADH  (cytosol)
2. SER AL, EC 4.3.1.19
   L-Serine → H+ + Pyruvate + Ammonia  (cytosol)
   Genes: ilvA
Subsystem: Glycine, serine and threonine metabolism

1. Choline sulfate ABC transporter
   ATP [cytosol] + H2O [cytosol] + Choline sulfate [periplasm] → ADP [cytosol] + H+ [cytosol] + Phosphate [cytosol] + Choline sulfate [cytosol]
2. Urea transport via ABC system (periplasm)
   ATP [cytosol] + H2O [cytosol] + Urea [periplasm] → ADP [cytosol] + H+ [cytosol] + Phosphate [cytosol] + Urea [cytosol]
   Genes: DY259_RS19285 and DY259_RS00925 and DY259_RS00915 and DY259_RS00910 and DY259_RS00905
Subsystem: Transport, ABC system

1. CHOLINE-SULFATASE-RXN, EC 3.1.6.6
   H2O + Choline sulfate → Choline + H+ + Sulfate  (cytosol)
   Genes: DY259_RS08865
Subsystem: Alternate Carbon and Nitrogen source, Amines and Polyamines Metabolism

1. Cyanophycinase
   2 H2O + Cyanophycin (multi-Larginyl-poli [L--aspartic acid]) polimer (n+2) → L-Arginine + L-Aspartate + Cyanophycin (multi-Larginyl-poli [L--aspartic acid]) polimer (n)  (cytosol)
2. Cyanophycin sinthetase
   L-Arginine + L-Aspartate + 2 ATP + Cyanophycin (multi-Larginyl-poli [L--aspartic acid]) polimer (n) → 2 ADP + 2 H+ + 2 Phosphate + Cyanophycin (multi-Larginyl-poli [L--aspartic acid]) polimer (n+2)  (cytosol)
   Genes: cphA
Subsystem: cyanophycin metabolism

1. DCTP deaminase, EC 3.5.4.13
   CTP + H+ + H2O → Ammonium + UTP  (cytosol)
   Genes: dcd
Subsystem: Pyrimidine metabolism

1. Deoxyguanosine kinase, EC 2.7.1.113, 2.7.1.145, 2.7.1.74
   ATP + Deoxyguanosine → ADP + DGMP + H+  (cytosol)
Subsystem: Purine metabolism

1. 1,2-Dihydroxy-1,2-dihydrophenylacetyl-CoA Hydratase/Isomerase/Ketothiolase complex
   CoA + 2 H2O + 1,2-Dihydroxy-1,2-dihydrophenylacetyl-CoA → (3S)-3-Hydroxyadipyl-CoA + Acetyl-CoA + H+ + H2  (cytosol)
   Genes: (paaG and pcaF and DY259_RS15720) or (paaG and pcaF and DY259_RS12540)
Subsystem: Phenylacetyl-CoA pathway

1. Dihydropyrimidinase (5,6-dihydrouracil), EC 3.5.2.2
   5,6-dihydrouracil + H2O → H+ + N-Carbamoyl-beta-alanine  (cytosol)
2. B-ureidopropionase, EC 3.5.1.6
   2 H+ + H2O + N-Carbamoyl-beta-alanine → Beta-Alanine + CO2 + Ammonium  (cytosol)
   Genes: DY259_RS11705
Subsystem: Pyrimidine catabolism

1. GTP cyclohydrolase II
   GTP + 3 H2O → Formate + 2 H+ + Diphosphate + 2 5 Diamino 6 hydroxy 4 5 phosphoribosylamino pyrimidine  (cytosol)
   Genes: ribBA
2. Diaminohydroxyphosphoribosylaminopyrimidine deaminase
   H+ + H2O + 2 5 Diamino 6 hydroxy 4 5 phosphoribosylamino pyrimidine → 5-Amino-6-(5'-phosphoribosylamino)uracil + Ammonium  (cytosol)
   Genes: WP_063492543.1
Subsystem: Riboflavin metabolism

1. FAS200
   3 H+ + Malonyl-CoA + 2 NADPH + Octadecanoate (n-C18:0) → CO2 + CoA + H2O + 2 NADP+ + Arachidic acid  (cytosol)
Subsystem: Fatty Acid Metabolism

1. Fatty acid biosynthesis (n-C20:0)
   3 H+ + Malonyl-[acyl-carrier protein] + 2 NADPH + Octadecanoyl-ACP (n-C18:0ACP) → Acyl carrier protein + CO2 + H2O + 2 NADP+ + Eicosanoyl-ACP (n-C20:0)  (cytosol)
Subsystem: Fatty acid synthesis

1. D Fructose 1 phosphate D glyceraldehyde 3 phosphate lyase, EC 4.1.2.13
   D-Fructose 1-phosphate ⇌ Dihydroxyacetone phosphate + D-Glyceraldehyde  (cytosol)
   Genes: fba
Subsystem: Fructose and mannose metabolism

1. Formate dehydrogenase, EC 1.2.1.2
   Formate + NAD+ → CO2 + NADH  (cytosol)
   Genes: (DY259_RS15030 and fdhD) or (fdxH and DY259_RS01165 and fdhE)
Subsystem: Methane metabolism

1. FMN dependent monooxygenase  hexanesulfonate
   O2 + Flavin mononucleotide reduced + Hexanesulfonate → FMN + H+ + H2O + Sulfite + Hexanal  (cytosol)
2. FMN dependent monooxygenase  taurine
   O2 + Taurine + Flavin mononucleotide reduced → FMN + H+ + H2O + Sulfite + Aminoacetaldehyde  (cytosol)
Subsystem: Phosphate and sulfur

1. Quinon:iron(III) oxidoreductase
   2 Fe3+ [extracellular space] + Ubiquinol [cytosol] → 2 Fe2+ [extracellular space] + 2 H+ [extracellular space] + Ubiquinone [cytosol]
2. NADH dehydrogenase
   3 H+ [cytosol] + NADH [cytosol] + Ubiquinone [cytosol] → NAD+ [cytosol] + 2 H+ [extracellular space] + Ubiquinol [cytosol]
   Genes: nuoF
Subsystem: Energy Metabolism

1. FMN reductase  NADPH dependent
   FMN + H+ + NADPH → NADP+ + Flavin mononucleotide reduced  (cytosol)
Subsystem: Membrane bioenergetics

1. GADktpp, EC 1.1.99.3
   FAD [cytosol] + D-Gluconate [periplasm] ⇌ FADH2 [cytosol] + 2-Dehydro-D-gluconate [periplasm]
   Genes: DY259_RS00870 and DY259_RS10210
Subsystem: Glycolysis

1. D-glucarate transport via proton symport, reversible
   D-Glucarate [extracellular space] + H+ [extracellular space] ⇌ D-Glucarate [cytosol] + H+ [cytosol]
Subsystem: Putative Transporters

1. Glyoxalase I; Ni-dependent, EC 4.4.1.5
   (R)-S-Lactoylglutathione ⇌ Reduced glutathione + Methylglyoxal  (cytosol)
   Genes: gloA
Subsystem: Calvin cycle/Pentose phosphate pathway

1. Glutathione peridoxase, EC 1.11.1.9
   2 Reduced glutathione + Hydrogen peroxide → Oxidized glutathione + 2 H2O  (cytosol)
   Genes: DY259_RS01590 or DY259_RS10080
2. 5-Oxoproline amidohydrolase (ATP-hydrolysing) (ir), EC 3.5.2.9
   ATP + 2 H2O + 5-Oxoproline → ADP + L-Glutamate + H+ + Phosphate  (cytosol)
   Genes: capA or DY259_RS11110
Subsystem: Glutathione metabolism

1. Hydroxymethylglutaryl-CoA lyase, EC 4.1.3.4
   Hydroxymethylglutaryl CoA → Acetoacetate + Acetyl-CoA  (cytosol)
   Genes: DY259_RS18800 or DY259_RS19585
Subsystem: Terpenoid backbone biosynthesis

1. Potassium transport out via proton antiport
   Potassium [cytosol] + H+ [extracellular space] → H+ [cytosol] + Potassium [extracellular space]
   Genes: DY259_RS09275 or DY259_RS09285 or DY259_RS09295
Subsystem: Channel-type facilitator

1. 5-Methylcytosine aminohydrolase, EC 3.5.4.1
   H+ + H2O + 5-Methylcytosine ⇌ Ammonium + Thymine  (cytosol)
   Genes: WP_051348230.1
Subsystem: Nucleotide Metabolism

1. 2C-methyl-D-erythritol 2,4 cyclodiphosphate dehydratase
   2-C-methyl-D-erythritol 2,4-cyclodiphosphate + H+ → 1-hydroxy-2-methyl-2-(E)-butenyl 4-diphosphate + H2O  (cytosol)
   Genes: ispG
Subsystem: Polyprenyl Metabolism

1. Myo Inositol 1 phosphate synthase, EC 5.5.1.4
   D-Glucose 6-phosphate → 1D-myo-Inositol 1-phosphate  (cytosol)
   Genes: DY259_RS02645
Subsystem: Inositol phosphate metabolism

1. Methylmalonate-semialdehyde dehydrogenase (propanol), EC 1.2.1.87
   CoA + NAD+ + Propanal ⇌ H+ + NADH + Propanoyl-CoA  (cytosol)
   Genes: DY259_RS12450
Subsystem: 1 2 Propanediol Catabolism

1. Methylmalonate-semialdehyde dehydrogenase (malonic semialdehyde), EC 1.2.1.27
   CoA + Malonate semialdehyde + NAD+ → Acetyl-CoA + CO2 + NADH  (cytosol)
   Genes: DY259_RS17870 or DY259_RS12450
Subsystem: Inositol Metabolism

1. (S)-Methylmalonate semialdehyde:NAD+ oxidoreductase (CoA-propanoylating), EC 1.2.1.27
   CoA + NAD+ + (S)-Methylmalonate semialdehyde → CO2 + NADH + Propanoyl-CoA  (cytosol)
   Genes: DY259_RS17870 or DY259_RS13965
2. Propionyl-CoA carboxylase, EC 6.4.1.3
   ATP + Bicarbonate + Propanoyl-CoA → ADP + H+ + (S)-Methylmalonyl-CoA + Phosphate  (cytosol)
   Genes: DY259_RS18060
Subsystem: Propanoate metabolism

1. Nicotinate-mononucleotide adenylyltransferase, EC 6.3.5.1
   ATP + Deamino-NAD+ + L-Glutamine + H2O → AMP + L-Glutamate + H+ + NAD+ + Diphosphate  (cytosol)
   Genes: DY259_RS09385
2. Nicotinamide ribonucleotide phosphohydrolase, EC 3.1.3.5
   H2O + NMN → Phosphate + N Ribosylnicotinamide C11H15N2O5  (cytosol)
Subsystem: NAD Metabolism

1. Ammomnium proton dissociation
   H+ + Ammonia ⇌ Ammonium  (cytosol)
   Genes: none (spontaneous)
Subsystem: Other

1. Nucleoside-triphosphatase (ATP), EC 3.6.4.9
   ATP + H2O → ADP + H+ + Phosphate  (cytosol)
   Genes: dnaK or ftsH or rsgA
2. ATP maintenance requirement, EC 3.6.1.15, 3.6.1.3, 3.6.1.5
   ATP + H2O → ADP + H+ + Phosphate  (cytosol)
   Genes: none (spontaneous)
Subsystem: Biomass and maintenance functions

1. Pyruvate dehydrogenase (lipoamide), EC 1.2.4.1
   H+ + Pyruvate + Lipoamide → CO2 + S-Acetyldihydrolipoamide  (cytosol)
   Genes: aceE
2. Pyruvate dehydrogenase (dihydrolipoamide) reversible, EC 2.3.1.12
   CoA + S-Acetyldihydrolipoamide ⇌ Acetyl-CoA + Dihydrolipoamide  (cytosol)
Subsystem: Gluconeogenesis

1. Phenylacetyl-CoA oxygenase/reductase
   H2 + O2 + Phenylacetyl-CoA → 1,2-Dihydroxy-1,2-dihydrophenylacetyl-CoA  (cytosol)
   Genes: paaD and paaB and paaA and paaE and paaC
Subsystem: Phenylalanine metabolism

1. Polyphosphate kinase
   ATP + Diphosphate → ADP + Inorganic triphosphate  (cytosol)
   Genes: pap or ppk1
2. Polyphosphate kinase
   ATP + Phosphate → ADP + Diphosphate  (cytosol)
   Genes: pap
Subsystem: Respiration

1. Pyridoxine oxidase, EC 1.4.3.5
   O2 + Pyridoxine → Hydrogen peroxide + Pyridoxal  (cytosol)
   Genes: pdxH
Subsystem: Vitamin B6 metabolism

1. Succinyl-coA reductase (NADPH), EC 1.2.1.76
   H+ + NADPH + Succinyl-CoA ⇌ CoA + NADP+ + Succinic semialdehyde  (cytosol)
   Genes: DY259_RS05795
Subsystem: Oxidoreduction of electron transfer metabolites

1. Succinate transport via ABC system
   ATP [cytosol] + H2O [cytosol] + Succinate [extracellular space] → ADP [cytosol] + H+ [cytosol] + Phosphate [cytosol] + Succinate [cytosol]
   Genes: DY259_RS07935
Subsystem: SUCC transport

1. Hydrogen peroxide reductase (thioredoxin), EC 1.11.1.16
   Hydrogen peroxide + Reduced thioredoxin → 2 H2O + Oxidized thioredoxin  (cytosol)
   Genes: (trxA and DY259_RS08330) or (DY259_RS08330 and DY259_RS09355)
Subsystem: Cofactor and Prosthetic Group Metabolism

1. L-threonine transport via ABC system
   ATP [cytosol] + H2O [cytosol] + L-Threonine [extracellular space] → ADP [cytosol] + H+ [cytosol] + Phosphate [cytosol] + L-Threonine [cytosol]
   Genes: (DY259_RS10870 and livG and DY259_RS10880 and livH and DY259_RS10925) or (DY259_RS10990 and DY259_RS10995 and DY259_RS14875 and DY259_RS11005 and DY259_RS19290)
Subsystem: ATP-driven transport

1. Tryptophan transaminase, EC 2.6.1.27
   2-Oxoglutarate + L-Tryptophan ⇌ L-Glutamate + Indolepyruvate  (cytosol)
   Genes: DY259_RS17860 or gsiC or DY259_RS16900 or DY259_RS02960 or WP_063492525.1
Subsystem: Tryptophan metabolism

1. UDP-N-acetyl-D-glucosamine 2-epimerase (Hydrolysis), EC 5.1.3.7
   H2O + UDP-N-acetyl-D-glucosamine → N-Acetyl-D-mannosamine + H+ + UDP  (cytosol)
   Genes: wecB
Subsystem: Aminosugar metabolism

1. Urease, EC 3.5.1.5
   2 H+ + H2O + Urea → CO2 + 2 Ammonium  (cytosol)
Subsystem: UREA CYCLE